Fatty acid elongation in Ostreococcus lucimarinus (strain CCE9901)
Subsystem of Path2Models BMID000000141000, a genome-scale metabolic model of Ostreococcus lucimarinus (strain CCE9901). It holds 28 reactions and 11 genes.
The model assigns no subsystems; reactions are grouped by the KEGG pathway of their KEGG reaction, so a group may be only a fragment of its pathway. Arrows are two-way because the pipeline did not curate directions.

- H(+) + (E)-hexadec-2-enoyl-CoA + NADPH <=> NADP(+) + palmitoyl-CoA in the intracellular. hexadecanoyl-CoA:NADP+ trans-2-oxidoreductase (EC 1.3.1.38, 1.3.1.8), encoded by OSTLU_45262 or OSTLU_13743.
- H(+) + NADPH + trans-tetradec-2-enoyl-CoA <=> myristoyl-CoA(4-) + NADP(+) in the intracellular. trans-Tetradec-2-enoyl-CoA reductase (EC 1.3.1.38, 1.3.1.8), encoded by OSTLU_45262 or OSTLU_13743.
- H(+) + NADPH + trans-dodec-2-enoyl-CoA(4-) <=> lauroyl-CoA(4-) + NADP(+) in the intracellular. trans-Dodec-2-enoyl-CoA reductase (EC 1.3.1.38, 1.3.1.8), encoded by OSTLU_45262 or OSTLU_13743.
- CoA + 3-oxotetradecanoyl-CoA <=> acetyl-CoA(4-) + lauroyl-CoA(4-) in the intracellular. Lauroyl-CoA:acetyl-CoA C-acyltransferase (EC 2.3.1.155, 2.3.1.16, 2.3.1.9), encoded by OSTLU_40909.
- CoA + 3-oxohexanoyl-CoA <=> acetyl-CoA(4-) + butanoyl-CoA in the intracellular. butanoyl-CoA:acetyl-CoA C-butanoyltransferase (EC 2.3.1.155, 2.3.1.16, 2.3.1.9), encoded by OSTLU_40909.
- CoA + 3-oxooctanoyl-CoA <=> acetyl-CoA(4-) + hexanoyl-CoA in the intracellular. Hexanoyl-CoA:acetyl-CoA C-acyltransferase (EC 2.3.1.155, 2.3.1.16, 2.3.1.9), encoded by OSTLU_40909.
- CoA + 3-oxodecanoyl-CoA <=> acetyl-CoA(4-) + octanoyl-CoA(4-) in the intracellular. Octanoyl-CoA:acetyl-CoA C-acyltransferase (EC 2.3.1.155, 2.3.1.16, 2.3.1.9), encoded by OSTLU_40909.
- CoA + 3-oxolauroyl-CoA <=> acetyl-CoA(4-) + decanoyl-CoA in the intracellular. Decanoyl-CoA:acetyl-CoA C-acyltransferase (EC 2.3.1.155, 2.3.1.16, 2.3.1.9), encoded by OSTLU_40909.
- CoA + 3-oxopalmitoyl-CoA(4-) <=> acetyl-CoA(4-) + myristoyl-CoA(4-) in the intracellular. myristoyl-CoA:acetylCoA C-myristoyltransferase (EC 2.3.1.155, 2.3.1.16, 2.3.1.9), encoded by OSTLU_40909.
- H(+) + trans-dec-2-enoyl-CoA + NADPH <=> decanoyl-CoA + NADP(+) in the intracellular. trans-Dec-2-enoyl-CoA reductase (EC 1.3.1.38, 1.3.1.8), encoded by OSTLU_45262 or OSTLU_13743.
- H(+) + NADPH + trans-oct-2-enoyl-CoA <=> octanoyl-CoA(4-) + NADP(+) in the intracellular. trans-Oct-2-enoyl-CoA reductase (EC 1.3.1.38, 1.3.1.8), encoded by OSTLU_45262 or OSTLU_13743.
- H(+) + NADPH + trans-hex-2-enoyl-CoA <=> NADP(+) + hexanoyl-CoA in the intracellular. trans-Hex-2-enoyl-CoA reductase (EC 1.3.1.38, 1.3.1.8), encoded by OSTLU_45262 or OSTLU_13743.
- H(+) + trans-2,3-didehydroacyl-CoA + NADPH <=> acyl-CoA + NADP(+) in the intracellular. acyl-CoA:NADP+ 2-oxidoreductase (EC 1.3.1.37, 1.3.1.38, 1.3.1.8, 1.3.1.93), encoded by OSTLU_49170 or OSTLU_45262.
- CoA + CO(2) + 3-oxo-fatty acyl-CoA <=> malonyl-CoA(5-) + acyl-CoA in the intracellular. acyl-CoA:malonyl-CoA C-acyltransferase (decarboxylating) (EC 2.3.1.199), encoded by OSTLU_33532.
- H2O + palmitoyl-CoA <=> H(+) + palmitate + CoA in the intracellular. Palmitoyl-CoA hydrolase (EC 3.1.2.2, 3.1.2.22), encoded by OSTLU_24496 or OSTLU_26758 or OSTLU_40730.
- H2O + trans-2,3-didehydroacyl-CoA <=> (S)-3-hydroxyacyl-CoA in the intracellular. (3S)-3-Hydroxyacyl-CoA hydro-lyase (EC 4.2.1.134, 4.2.1.17, 4.2.1.74), encoded by OSTLU_13214 or OSTLU_29682.
- H(+) + NADH(2-) + 3-oxohexanoyl-CoA <=> (S)-3-hydroxyhexanoyl-CoA + NAD(+) in the intracellular. (S)-hydroxyhexanoyl-CoA:NAD+ oxidoreductase (EC 1.1.1.211, 1.1.1.35), encoded by OSTLU_49128.
- H2O + trans-hex-2-enoyl-CoA <=> (S)-3-hydroxyhexanoyl-CoA in the intracellular. (S)-Hydroxyhexanoyl-CoA hydro-lyase (EC 4.2.1.-, 4.2.1.17, 4.2.1.74), encoded by OSTLU_49128.
- H(+) + NADH(2-) + 3-oxooctanoyl-CoA <=> (S)-3-hydroxyoctanoyl-CoA + NAD(+) in the intracellular. (S)-hydroxyoctanoyl-CoA:NAD+ oxidoreductase (EC 1.1.1.211, 1.1.1.35), encoded by OSTLU_49128.
- H2O + trans-oct-2-enoyl-CoA <=> (S)-3-hydroxyoctanoyl-CoA in the intracellular. (S)-Hydroxyoctanoyl-CoA hydro-lyase (EC 4.2.1.17, 4.2.1.74), encoded by OSTLU_49128.
- H(+) + NADH(2-) + 3-oxodecanoyl-CoA <=> (S)-3-hydroxydecanoyl-CoA + NAD(+) in the intracellular. (S)-hydroxydecanoyl-CoA:NAD+ oxidoreductase (EC 1.1.1.211, 1.1.1.35), encoded by OSTLU_49128.
- H2O + trans-dec-2-enoyl-CoA <=> (S)-3-hydroxydecanoyl-CoA in the intracellular. (S)-Hydroxydecanoyl-CoA hydro-lyase (EC 4.2.1.17, 4.2.1.74), encoded by OSTLU_49128.
- H(+) + NADH(2-) + 3-oxolauroyl-CoA <=> (S)-3-hydroxylauroyl-CoA + NAD(+) in the intracellular. (S)-3-hydroxydodecanoyl-CoA:NAD+ oxidoreductase (EC 1.1.1.211, 1.1.1.35), encoded by OSTLU_49128.
- H2O + trans-dodec-2-enoyl-CoA(4-) <=> (S)-3-hydroxylauroyl-CoA in the intracellular. (S)-3-Hydroxydodecanoyl-CoA hydro-lyase (EC 4.2.1.17, 4.2.1.74), encoded by OSTLU_49128.
- H(+) + NADH(2-) + 3-oxotetradecanoyl-CoA <=> (S)-3-hydroxytetradecanoyl-CoA + NAD(+) in the intracellular. (S)-3-Hydroxytetradecanoyl-CoA:NAD+ oxidoreductase (EC 1.1.1.211, 1.1.1.35), encoded by OSTLU_49128.
- H2O + trans-tetradec-2-enoyl-CoA <=> (S)-3-hydroxytetradecanoyl-CoA in the intracellular. (S)-3-Hydroxytetradecanoyl-CoA hydro-lyase (EC 4.2.1.17, 4.2.1.74), encoded by OSTLU_49128.
- H(+) + NADH(2-) + 3-oxopalmitoyl-CoA(4-) <=> NAD(+) + (S)-3-hydroxypalmitoyl-CoA in the intracellular. (S)-3-Hydroxyhexadecanoyl-CoA:NAD+ oxidoreductase (EC 1.1.1.211, 1.1.1.35), encoded by OSTLU_49128.
- H2O + (E)-hexadec-2-enoyl-CoA <=> (S)-3-hydroxypalmitoyl-CoA in the intracellular. (S)-3-Hydroxyhexadecanoyl-CoA hydro-lyase (EC 4.2.1.17, 4.2.1.74), encoded by OSTLU_49128.